# Carbapenem biosynthesis - Burkholderia aenigmatica
KEGG pathway baen00332
Organism: Burkholderia aenigmatica (Prokaryotes > Bacteria > Betaproteobacteria > Burkholderia)
The steps and any description are KEGG's general ones. This genome's genes are matched to them by orthology.
Class: Metabolism > Biosynthesis of other secondary metabolites

Reactions:
* L-Glutamate => L-Glutamyl 5-phosphate. ATP + L-Glutamate <=> ADP + L-Glutamyl 5-phosphate (R00239, EC 2.7.2.11). Catalysed by glutamate 5-kinase: proB (L3V59_02740).
* L-Glutamyl 5-phosphate => L-Glutamate 5-semialdehyde. L-Glutamate 5-semialdehyde + Orthophosphate + NADP+ <=> L-Glutamyl 5-phosphate + NADPH + H+ (R03313, EC 1.2.1.41). Catalysed by glutamate-5-semialdehyde dehydrogenase: L3V59_03115.
